# Histidine metabolism - Oxalobacter aliiformigenes
KEGG pathway oal00340
Organism: Oxalobacter aliiformigenes (Prokaryotes > Bacteria > Betaproteobacteria > Oxalobacter)
Projected from a reference pathway through KEGG orthologs, so not all of it need apply to this organism.
Class: Metabolism > Amino acid metabolism

Histidine biosynthesis, PRPP => histidine (module M00026, partly present)
1) 5-Phospho-alpha-D-ribose 1-diphosphate <=> 1-(5-Phospho-D-ribosyl)-ATP. 1-(5-Phospho-D-ribosyl)-ATP + Diphosphate <=> ATP + 5-Phospho-alpha-D-ribose 1-diphosphate (R01071, EC 2.4.2.17). Catalysed by ATP phosphoribosyltransferase: hisG (NB647_00655); ATP phosphoribosyltransferase regulatory subunit: NB647_09020.
2) 1-(5-Phospho-D-ribosyl)-ATP => Phosphoribosyl-AMP. 1-(5-Phospho-D-ribosyl)-ATP + H2O <=> Phosphoribosyl-AMP + Diphosphate (R04035, EC 3.6.1.31). Catalysed by phosphoribosyl-ATP pyrophosphohydrolase: NB647_00695.
3) Phosphoribosyl-AMP => 5-(5-Phospho-D-ribosylaminoformimino)-1-(5-phosphoribosyl)-imidazole-4-carboxamide. Phosphoribosyl-AMP + H2O <=> 5-(5-Phospho-D-ribosylaminoformimino)-1-(5-phosphoribosyl)-imidazole-4-carboxamide (R04037, EC 3.5.4.19). Catalysed by phosphoribosyl-AMP cyclohydrolase: hisI (NB647_00690).
4) 5-(5-Phospho-D-ribosylaminoformimino)-1-(5-phosphoribosyl)-imidazole-4-carboxamide <=> N-(5'-Phospho-D-1'-ribulosylformimino)-5-amino-1-(5''-phospho-D-ribosyl)-4-imidazolecarboxamide (R04640, EC 5.3.1.16). Catalysed by phosphoribosylformimino-5-aminoimidazole carboxamide ribotide isomerase: hisA (NB647_00680).
5) N-(5'-Phospho-D-1'-ribulosylformimino)-5-amino-1-(5''-phospho-D-ribosyl)-4-imidazolecarboxamide => D-erythro-1-(Imidazol-4-yl)glycerol 3-phosphate. N-(5'-Phospho-D-1'-ribulosylformimino)-5-amino-1-(5''-phospho-D-ribosyl)-4-imidazolecarboxamide + L-Glutamine <=> D-erythro-1-(Imidazol-4-yl)glycerol 3-phosphate + 1-(5'-Phosphoribosyl)-5-amino-4-imidazolecarboxamide + L-Glutamate (R04558, EC 4.3.2.10). Catalysed by imidazole glycerol-phosphate synthase subunit HisF: hisF (NB647_00685); imidazole glycerol-phosphate synthase subunit HisH: hisH (NB647_00675).
6) D-erythro-1-(Imidazol-4-yl)glycerol 3-phosphate => 3-(Imidazol-4-yl)-2-oxopropyl phosphate. D-erythro-1-(Imidazol-4-yl)glycerol 3-phosphate <=> 3-(Imidazol-4-yl)-2-oxopropyl phosphate + H2O (R03457, EC 4.2.1.19). Catalysed by imidazoleglycerol-phosphate dehydratase: hisB (NB647_00670).
7) 3-(Imidazol-4-yl)-2-oxopropyl phosphate <=> L-Histidinol phosphate. L-Histidinol phosphate + 2-Oxoglutarate <=> 3-(Imidazol-4-yl)-2-oxopropyl phosphate + L-Glutamate (R03243, EC 2.6.1.9). Catalysed by histidinol-phosphate aminotransferase: hisC (NB647_00665), hisC (NB647_09625).
8) L-Histidinol phosphate => L-Histidinol. Reaction R03013. No gene is listed for this step.
9) L-Histidinol => L-Histidinal. L-Histidinol + NAD+ <=> L-Histidinal + NADH + H+ (R03012, EC 1.1.1.23). Catalysed by histidinol dehydrogenase: hisD (NB647_00660).
10) L-Histidinal => L-Histidine. L-Histidinal + H2O + NAD+ <=> L-Histidine + NADH + H+ (R01163, EC 1.1.1.23). Catalysed by histidinol dehydrogenase: hisD.

Further reactions
- Imidazole-4-acetaldehyde => Imidazole-4-acetate. Imidazole-4-acetaldehyde + NAD+ + H2O <=> Imidazole-4-acetate + NADH + H+ (R04065, EC 1.2.1.3). Catalysed by aldehyde dehydrogenase (NAD+): NB647_09745.
